EMBL GEMs Corynebacterium phocae M408 89 1: Amino Acid Metabolism
Organism: Corynebacterium phocae M408 89 1
4 reactions and 6 genes.
The model file names no subsystems; reactions are grouped by the subsystem or pathway that their identifiers have in BiGG, VMH, KEGG or MetaCyc, so a group may be only a fragment of its pathway.

1. L-alanine dehydrogenase (ALAD_L), EC 1.4.1.1
   L-Alanine + H2O + NAD+ -> H+ + NADH + Ammonium + Pyruvate  (cytosol)
   Genes: WP_075733126.1

2. Pyridoxal-5-phosphate synthase (PLPS)
   Glyceraldehyde 3-phosphate + L-Glutamine + Alpha-D-Ribose 5-phosphate -> L-Glutamate + H+ + 3 H2O + Phosphate + Pyridoxal 5'-phosphate  (cytosol)
   Genes: WP_075735415.1 and WP_075736677.1

3. Ornithine transacetylase (ORNTAC), EC 2.3.1.35
   N2-Acetyl-L-ornithine + L-Glutamate <-> N-Acetyl-L-glutamate + Ornithine  (cytosol)
   Genes: WP_075733226.1 or WP_075734212.1

4. PUTA3, EC 1.2.1.88
   L-Glutamate 5-semialdehyde + H2O + NAD+ -> L-Glutamate + 2 H+ + NADH  (cytosol)
   Genes: WP_075735322.1